# N-Glycan biosynthesis - Cryptococcus neoformans var. grubii H99
KEGG pathway cng00510
Organism: Cryptococcus neoformans var. grubii H99 (Eukaryotes > Fungi > Basidiomycetes > Tremellomycetes)
Derived from the reference map by orthology, which does not show that the pathway is active here.
Only part of this genome's gene assignments is listed here.
Class: Metabolism > Glycan biosynthesis and metabolism

Reactions:
N-Acetyl-D-glucosaminyldiphosphodolichol => N,N'-Chitobiosyldiphosphodolichol. UDP-N-acetyl-D-glucosamine + N-Acetyl-D-glucosaminyldiphosphodolichol <=> UDP + N,N'-Chitobiosyldiphosphodolichol (R05970, EC 2.4.1.141). Catalysed by beta-1,4-N-acetylglucosaminyltransferase: CNAG_04065; beta-1,4-N-acetylglucosaminyltransferase: CNAG_03686.
(GlcNAc)2 (Man)1 (PP-Dol)1 => (GlcNAc)2 (Man)2 (PP-Dol)1. GDP-D-mannose + G00003 <=> GDP + G00004 (R05973, EC 2.4.1.132). Catalysed by alpha-1,3/alpha-1,6-mannosyltransferase: CNAG_00926.
(GlcNAc)2 (Man)2 (PP-Dol)1 => (GlcNAc)2 (Man)3 (PP-Dol)1. GDP-D-mannose + G00004 <=> GDP + G00005 (R06238, EC 2.4.1.257). Catalysed by alpha-1,3/alpha-1,6-mannosyltransferase: CNAG_00926.
(Glc)3 (GlcNAc)2 (Man)9 (PP-Dol)1 + Protein asparagine => Dolichyl diphosphate + (Glc)3 (GlcNAc)2 (Man)9 (Asn)1. Protein asparagine + G00008 <=> Dolichyl diphosphate + G00009 (R05976, EC 2.4.99.18). Catalysed by dolichyl-diphosphooligosaccharide---protein glycosyltransferase: CNAG_04364; dolichyl-diphosphooligosaccharide---protein glycosyltransferase subunit DDOST/WBP1: CNAG_04743.
Dolichyl diphosphate => Dolichyl phosphate. Dolichyl diphosphate + H2O <=> Dolichyl phosphate + Orthophosphate (R01004, EC 3.6.1.43). Catalysed by dolichyldiphosphatase: CNAG_03014.

Modules complete in this genome:
N-glycosylation by oligosaccharyltransferase (M00072)
